Organism: Panicum hallii
Source: MapMan bin assignment (PLAZA 5.0) (part 1 of 2)

DNA-dependent polymerase (Pol) complexes (41):
Pahal.1G012500, Pahal.7G089100, Pahal.3G128000, Pahal.9G152400, Pahal.9G175200, Pahal.8G189100, Pahal.1G037500, Pahal.2G151300, Pahal.3G458432, Pahal.7G309800, Pahal.7G201400, Pahal.9G206300, Pahal.3G108800, Pahal.8G122000, Pahal.6G060500, Pahal.8G256600, Pahal.8G257700, Pahal.7G197800, Pahal.4G028700, Pahal.1G376500, Pahal.1G383733, Pahal.3G048500, Pahal.7G023500, Pahal.2G501500, Pahal.1G002700,
Pahal.2G501400, Pahal.2G067700, Pahal.6G037700, Pahal.2G446100, Pahal.6G048600, Pahal.9G422500, Pahal.8G026400, Pahal.7G158400, Pahal.4G163100, Pahal.4G083800, Pahal.3G054500, Pahal.5G120100, Pahal.3G287900, Pahal.3G460200, Pahal.3G022800, Pahal.8G189500

Polymerase I-dependent transcription (10):
Pahal.4G342700, Pahal.9G075200, Pahal.7G001200, Pahal.4G225850, Pahal.9G567600, Pahal.4G339250, Pahal.4G035100, Pahal.3G322950, Pahal.8G232400, Pahal.5G426200

Polymerase II-dependent transcription (172):
Pahal.4G068600, Pahal.5G442200, Pahal.3G484500, Pahal.5G303800, Pahal.1G105400, Pahal.1G331200, Pahal.3G472200, Pahal.7G322000, Pahal.6G248400, Pahal.6G035700, Pahal.4G324100, Pahal.3G432600, Pahal.6G025500, Pahal.1G415200, Pahal.9G242400, Pahal.4G290200, Pahal.3G497600, Pahal.4G072000, Pahal.3G483600, Pahal.7G081400, Pahal.9G188900, Pahal.4G335100, Pahal.9G640100, Pahal.5G091900, Pahal.4G311000,
Pahal.8G269100, Pahal.6G225600, Pahal.9G113500, Pahal.2G466100, Pahal.1G079300, Pahal.2G260400, Pahal.4G285400, Pahal.2G217800, Pahal.2G468700, Pahal.3G154000, Pahal.9G096100, Pahal.3G293000, Pahal.8G026800, Pahal.9G295800, Pahal.7G020400, Pahal.5G206000, Pahal.2G203900, Pahal.1G390800, Pahal.9G292600, Pahal.9G418300, Pahal.1G439500, Pahal.5G461900, Pahal.2G320400, Pahal.2G093500, Pahal.3G230500,
Pahal.9G488600, Pahal.4G286300, Pahal.5G004000, Pahal.1G211100, Pahal.3G376700, Pahal.9G145900, Pahal.5G216100, Pahal.7G340300, Pahal.9G507000, Pahal.2G341000, Pahal.3G136500, Pahal.2G317800, Pahal.2G452400, Pahal.2G095300, Pahal.9G143100, Pahal.9G067800, Pahal.3G107900, Pahal.3G124000, Pahal.2G365400, Pahal.9G168600, Pahal.5G082800, Pahal.2G322400, Pahal.3G320300, Pahal.9G069900, Pahal.2G022500,
Pahal.4G090700, Pahal.1G231100, Pahal.9G530100, Pahal.6G036100, Pahal.3G081500, Pahal.9G292500, Pahal.3G081800, Pahal.3G231000, Pahal.4G013300, Pahal.3G088900, Pahal.8G201700, Pahal.5G472600, Pahal.3G086500, Pahal.2G345300, Pahal.3G451100, Pahal.3G476200, Pahal.2G490200, Pahal.5G013400, Pahal.6G178700, Pahal.1G360000, Pahal.3G308200, Pahal.9G381400, Pahal.2G348700, Pahal.7G344200, Pahal.9G366100,
Pahal.3G088800, Pahal.2G476900, Pahal.2G282100, Pahal.6G137500, Pahal.3G086800, Pahal.9G077200, Pahal.9G584900, Pahal.7G214600, Pahal.5G492100, Pahal.1G021600, Pahal.5G041200, Pahal.9G086500, Pahal.7G314500, Pahal.5G141300, Pahal.3G115800, Pahal.8G251700, Pahal.1G067200, Pahal.7G124200, Pahal.3G164600, Pahal.5G491300, Pahal.4G102800, Pahal.3G295400, Pahal.1G266100, Pahal.5G326100, Pahal.4G094800,
Pahal.2G007600, Pahal.3G429500, Pahal.6G287700, Pahal.3G404100, Pahal.9G036300, Pahal.9G454800, Pahal.9G155100, Pahal.3G294700, Pahal.3G279200, Pahal.9G564000, Pahal.5G197500, Pahal.7G015000, Pahal.6G039000, Pahal.5G140450, Pahal.2G288833, Pahal.4G254300, Pahal.1G083000, Pahal.9G250400, Pahal.5G047100, Pahal.3G320800, Pahal.6G308100, Pahal.4G066200, Pahal.7G195600, Pahal.1G323400, Pahal.5G329400,
Pahal.9G287800, Pahal.3G217000, Pahal.3G105800, Pahal.7G156800, Pahal.5G422000, Pahal.4G255900, Pahal.1G070900, Pahal.2G272500, Pahal.7G229600, Pahal.3G382300, Pahal.5G083900, Pahal.9G201500, Pahal.9G434600, Pahal.2G220700, Pahal.4G321700, Pahal.5G141800, Pahal.8G026850, Pahal.5G235200, Pahal.2G444400, Pahal.5G141700, Pahal.3G164400, Pahal.5G342800

Polymerase III-dependent transcription (25):
Pahal.7G082600, Pahal.6G067100, Pahal.1G292500, Pahal.9G242400, Pahal.9G145900, Pahal.1G011300, Pahal.4G048901, Pahal.6G095700, Pahal.5G206700, Pahal.9G188900, Pahal.4G089600, Pahal.3G088300, Pahal.3G100200, Pahal.1G263900, Pahal.2G444100, Pahal.1G317600, Pahal.1G170700, Pahal.7G128400, Pahal.1G245200, Pahal.4G089700, Pahal.5G062300, Pahal.6G274100, Pahal.6G122700, Pahal.7G230000, Pahal.8G207000

Transcriptional regulation (1906):
Pahal.1G000700, Pahal.1G003501, Pahal.1G003700, Pahal.1G010500, Pahal.1G012100, Pahal.1G015400, Pahal.1G019400, Pahal.1G019500, Pahal.1G020500, Pahal.1G020800, Pahal.1G023000, Pahal.1G023800, Pahal.1G026400, Pahal.1G028800, Pahal.1G031000, Pahal.1G031400, Pahal.1G032300, Pahal.1G034300, Pahal.1G034500, Pahal.1G035800, Pahal.1G045100, Pahal.1G045200, Pahal.1G046800, Pahal.1G047400, Pahal.1G051500,
Pahal.1G051600, Pahal.1G052800, Pahal.1G053900, Pahal.1G054000, Pahal.1G055000, Pahal.1G056900, Pahal.1G058500, Pahal.1G059300, Pahal.1G060800, Pahal.1G062500, Pahal.1G062900, Pahal.1G063000, Pahal.1G063400, Pahal.1G063900, Pahal.1G066200, Pahal.1G067600, Pahal.1G068700, Pahal.1G070200, Pahal.1G070300, Pahal.1G070400, Pahal.1G071000, Pahal.1G071400, Pahal.1G072400, Pahal.1G073900, Pahal.1G078700,
Pahal.1G079700, Pahal.1G081000, Pahal.1G089600, Pahal.1G090200, Pahal.1G093300, Pahal.1G096800, Pahal.1G097000, Pahal.1G098300, Pahal.1G099800, Pahal.1G105000, Pahal.1G108900, Pahal.1G111100, Pahal.1G111200, Pahal.1G114900, Pahal.1G118900, Pahal.1G121600, Pahal.1G122200, Pahal.1G123200, Pahal.1G124000, Pahal.1G130600, Pahal.1G130900, Pahal.1G145100, Pahal.1G160600, Pahal.1G170901, Pahal.1G171500,
Pahal.1G179400, Pahal.1G179450, Pahal.1G180400, Pahal.1G180500, Pahal.1G183600, Pahal.1G196400, Pahal.1G204700, Pahal.1G207700, Pahal.1G212000, Pahal.1G214500, Pahal.1G230800, Pahal.1G235900, Pahal.1G243000, Pahal.1G246650, Pahal.1G247300, Pahal.1G247400, Pahal.1G248500, Pahal.1G250250, Pahal.1G251700, Pahal.1G257400, Pahal.1G257700, Pahal.1G258000, Pahal.1G258700, Pahal.1G261600, Pahal.1G261800,
Pahal.1G261900, Pahal.1G263000, Pahal.1G263400, Pahal.1G265500, Pahal.1G266400, Pahal.1G268800, Pahal.1G268900, Pahal.1G269800, Pahal.1G273100, Pahal.1G273200, Pahal.1G273300, Pahal.1G274200, Pahal.1G275900, Pahal.1G277500, Pahal.1G278400, Pahal.1G281100, Pahal.1G281200, Pahal.1G281300, Pahal.1G289850, Pahal.1G289900, Pahal.1G290700, Pahal.1G295300, Pahal.1G296800, Pahal.1G297900, Pahal.1G300200,
Pahal.1G302500, Pahal.1G306100, Pahal.1G309400, Pahal.1G312400, Pahal.1G312700, Pahal.1G314800, Pahal.1G320200, Pahal.1G323100, Pahal.1G325300, Pahal.1G325400, Pahal.1G325600, Pahal.1G326300, Pahal.1G326500, Pahal.1G327500, Pahal.1G327700, Pahal.1G328300, Pahal.1G328500, Pahal.1G330300, Pahal.1G332000, Pahal.1G332300, Pahal.1G333700, Pahal.1G333800, Pahal.1G333900, Pahal.1G335400, Pahal.1G335500,
Pahal.1G336600, Pahal.1G336700, Pahal.1G337400, Pahal.1G343400, Pahal.1G343600, Pahal.1G343700, Pahal.1G344900, Pahal.1G346500, Pahal.1G347100, Pahal.1G347500, Pahal.1G347900, Pahal.1G348500, Pahal.1G348600, Pahal.1G349100, Pahal.1G351000, Pahal.1G354800, Pahal.1G355300, Pahal.1G356800, Pahal.1G358000, Pahal.1G359000, Pahal.1G360300, Pahal.1G360500, Pahal.1G361300, Pahal.1G361701, Pahal.1G364200,
Pahal.1G364500, Pahal.1G365000, Pahal.1G365300, Pahal.1G365900, Pahal.1G367900, Pahal.1G368100, Pahal.1G370101, Pahal.1G370600, Pahal.1G376800, Pahal.1G378100, Pahal.1G378200, Pahal.1G378600, Pahal.1G378700, Pahal.1G379000, Pahal.1G379800, Pahal.1G380500, Pahal.1G381000, Pahal.1G384900, Pahal.1G390900, Pahal.1G391500, Pahal.1G391900, Pahal.1G393600, Pahal.1G395000, Pahal.1G395700, Pahal.1G396000,
Pahal.1G399800, Pahal.1G401300, Pahal.1G404500, Pahal.1G406700, Pahal.1G410300, Pahal.1G413700, Pahal.1G415600, Pahal.1G418200, Pahal.1G418700, Pahal.1G419200, Pahal.1G423000, Pahal.1G424700, Pahal.1G427700, Pahal.1G428300, Pahal.1G431100, Pahal.1G432200, Pahal.1G432600, Pahal.1G433800, Pahal.1G437100, Pahal.1G438300, Pahal.1G439900, Pahal.1G443300, Pahal.1G443900, Pahal.1G444100, Pahal.1G451300,
Pahal.1G451700, Pahal.1G453000, Pahal.1G454200, Pahal.1G454800, Pahal.1G457500, Pahal.1G462400, Pahal.2G001400, Pahal.2G001700, Pahal.2G007300, Pahal.2G007800, Pahal.2G009800, Pahal.2G011600, Pahal.2G013400, Pahal.2G017500, Pahal.2G017700, Pahal.2G018500, Pahal.2G019000, Pahal.2G020000, Pahal.2G022100, Pahal.2G023300, Pahal.2G026401, Pahal.2G027800, Pahal.2G027900, Pahal.2G028000, Pahal.2G030400,
Pahal.2G031700, Pahal.2G032100, Pahal.2G036900, Pahal.2G043600, Pahal.2G045300, Pahal.2G048600, Pahal.2G048800, Pahal.2G052200, Pahal.2G052400, Pahal.2G063900, Pahal.2G065200, Pahal.2G065300, Pahal.2G068400, Pahal.2G084100, Pahal.2G087700, Pahal.2G087900, Pahal.2G088000, Pahal.2G088200, Pahal.2G093100, Pahal.2G093600, Pahal.2G096400, Pahal.2G104900, Pahal.2G107900, Pahal.2G119900, Pahal.2G134200,
Pahal.2G136800, Pahal.2G139100, Pahal.2G139200, Pahal.2G139700, Pahal.2G143200, Pahal.2G148600, Pahal.2G203100, Pahal.2G204200, Pahal.2G216900, Pahal.2G217000, Pahal.2G218100, Pahal.2G221200, Pahal.2G223100, Pahal.2G232800, Pahal.2G232900, Pahal.2G239500, Pahal.2G241200, Pahal.2G242700, Pahal.2G242900, Pahal.2G245100, Pahal.2G249700, Pahal.2G250600, Pahal.2G255800, Pahal.2G258400, Pahal.2G258600,
Pahal.2G258800, Pahal.2G258900, Pahal.2G259000, Pahal.2G260600, Pahal.2G260700, Pahal.2G261700, Pahal.2G263200, Pahal.2G264000, Pahal.2G264100, Pahal.2G264200, Pahal.2G266100, Pahal.2G266200, Pahal.2G266300, Pahal.2G269500, Pahal.2G270750, Pahal.2G272400, Pahal.2G272700, Pahal.2G273000, Pahal.2G274800, Pahal.2G276700, Pahal.2G283400, Pahal.2G284500, Pahal.2G285000, Pahal.2G285100, Pahal.2G285900,
Pahal.2G288000, Pahal.2G288100, Pahal.2G288200, Pahal.2G288700, Pahal.2G289200, Pahal.2G289700, Pahal.2G294300, Pahal.2G294500, Pahal.2G295300, Pahal.2G296800, Pahal.2G297900, Pahal.2G301600, Pahal.2G301800, Pahal.2G302200, Pahal.2G302600, Pahal.2G307400, Pahal.2G308300, Pahal.2G310900, Pahal.2G311600, Pahal.2G312600, Pahal.2G313300, Pahal.2G313400, Pahal.2G313700, Pahal.2G314500, Pahal.2G317000,
Pahal.2G318400, Pahal.2G321300, Pahal.2G324600, Pahal.2G324800, Pahal.2G326500, Pahal.2G327500, Pahal.2G331400, Pahal.2G334500, Pahal.2G334800, Pahal.2G334900, Pahal.2G335400, Pahal.2G336300, Pahal.2G337500, Pahal.2G338600, Pahal.2G338800, Pahal.2G341100, Pahal.2G341500, Pahal.2G342700, Pahal.2G343300, Pahal.2G343900, Pahal.2G347200, Pahal.2G349100, Pahal.2G356900, Pahal.2G359400, Pahal.2G359600,
Pahal.2G360700, Pahal.2G361800, Pahal.2G362000, Pahal.2G364600, Pahal.2G365000, Pahal.2G367500, Pahal.2G368200, Pahal.2G369700, Pahal.2G371700, Pahal.2G371750, Pahal.2G376500, Pahal.2G378700, Pahal.2G379500, Pahal.2G379800, Pahal.2G383000, Pahal.2G383100, Pahal.2G384000, Pahal.2G384700, Pahal.2G387300, Pahal.2G399500, Pahal.2G400800, Pahal.2G403300, Pahal.2G407300, Pahal.2G408700, Pahal.2G410700,
Pahal.2G411100, Pahal.2G413300, Pahal.2G414300, Pahal.2G419100, Pahal.2G422700, Pahal.2G425900, Pahal.2G426500, Pahal.2G426600, Pahal.2G427500, Pahal.2G427600, Pahal.2G427800, Pahal.2G427900, Pahal.2G430600, Pahal.2G431000, Pahal.2G432100, Pahal.2G432200, Pahal.2G432400, Pahal.2G432501, Pahal.2G432800, Pahal.2G434300, Pahal.2G437200, Pahal.2G439600, Pahal.2G441300, Pahal.2G442000, Pahal.2G443000,
Pahal.2G444200, Pahal.2G445900, Pahal.2G446200, Pahal.2G447100, Pahal.2G451800, Pahal.2G455700, Pahal.2G456100, Pahal.2G456300, Pahal.2G460100, Pahal.2G461000, Pahal.2G463900, Pahal.2G467200, Pahal.2G470000, Pahal.2G471200, Pahal.2G477700, Pahal.2G480600, Pahal.2G484900, Pahal.2G486700, Pahal.2G487100, Pahal.2G488600, Pahal.2G488900, Pahal.2G489000, Pahal.2G489300, Pahal.2G490700, Pahal.2G491200,
Pahal.2G491600, Pahal.2G491900, Pahal.2G492000, Pahal.2G492100, Pahal.2G492800, Pahal.2G493500, Pahal.2G494000, Pahal.2G495700, Pahal.2G495800, Pahal.3G000500, Pahal.3G002400, Pahal.3G008300, Pahal.3G008600, Pahal.3G008700, Pahal.3G009000, Pahal.3G009100, Pahal.3G011900, Pahal.3G012800, Pahal.3G012900, Pahal.3G013000, Pahal.3G013700, Pahal.3G014100, Pahal.3G015100, Pahal.3G018800, Pahal.3G019600,
Pahal.3G020600, Pahal.3G022100, Pahal.3G022200, Pahal.3G024900, Pahal.3G025400, Pahal.3G025700, Pahal.3G029100, Pahal.3G030900, Pahal.3G031700, Pahal.3G032200, Pahal.3G032300, Pahal.3G032600, Pahal.3G036900, Pahal.3G038400, Pahal.3G038500, Pahal.3G039400, Pahal.3G042400, Pahal.3G043100, Pahal.3G044450, Pahal.3G045300, Pahal.3G046400, Pahal.3G046500, Pahal.3G046600, Pahal.3G047850, Pahal.3G049150,
Pahal.3G051800, Pahal.3G052100, Pahal.3G054400, Pahal.3G057200, Pahal.3G057400, Pahal.3G057800, Pahal.3G058000, Pahal.3G061500, Pahal.3G062900, Pahal.3G063600, Pahal.3G063900, Pahal.3G069100, Pahal.3G069900, Pahal.3G071300, Pahal.3G074200, Pahal.3G074900, Pahal.3G075600, Pahal.3G076100, Pahal.3G083200, Pahal.3G083300, Pahal.3G090300, Pahal.3G090400, Pahal.3G090500, Pahal.3G091000, Pahal.3G092800,
Pahal.3G094600, Pahal.3G094900, Pahal.3G095100, Pahal.3G099500, Pahal.3G100400, Pahal.3G101400, Pahal.3G104201, Pahal.3G105500, Pahal.3G105600, Pahal.3G107400, Pahal.3G107800, Pahal.3G110600, Pahal.3G111400, Pahal.3G111800, Pahal.3G112000, Pahal.3G112300, Pahal.3G114900, Pahal.3G115100, Pahal.3G122500, Pahal.3G124400, Pahal.3G127150, Pahal.3G128300, Pahal.3G131000, Pahal.3G132100, Pahal.3G133200,
Pahal.3G142100, Pahal.3G144300, Pahal.3G145100, Pahal.3G146700, Pahal.3G152500, Pahal.3G153600, Pahal.3G156900, Pahal.3G160800, Pahal.3G164000, Pahal.3G164100, Pahal.3G164300, Pahal.3G166100, Pahal.3G167400, Pahal.3G167500, Pahal.3G168200, Pahal.3G168600, Pahal.3G170500, Pahal.3G170900, Pahal.3G173000, Pahal.3G174100, Pahal.3G174400, Pahal.3G175300, Pahal.3G176800, Pahal.3G177100, Pahal.3G177500,
Pahal.3G177800, Pahal.3G179100, Pahal.3G179900, Pahal.3G180100, Pahal.3G181300, Pahal.3G181500, Pahal.3G182700, Pahal.3G182900, Pahal.3G183300, Pahal.3G184400, Pahal.3G184700, Pahal.3G188800, Pahal.3G192000, Pahal.3G195200, Pahal.3G197200, Pahal.3G199200, Pahal.3G199500, Pahal.3G203500, Pahal.3G205000, Pahal.3G209600, Pahal.3G211300, Pahal.3G211400, Pahal.3G212700, Pahal.3G213700, Pahal.3G214300,
Pahal.3G216500, Pahal.3G219000, Pahal.3G219700, Pahal.3G220700, Pahal.3G221200, Pahal.3G224200, Pahal.3G224800, Pahal.3G225100, Pahal.3G228100, Pahal.3G228300, Pahal.3G228400, Pahal.3G230300, Pahal.3G232300, Pahal.3G232600, Pahal.3G234800, Pahal.3G235800, Pahal.3G236800, Pahal.3G237900, Pahal.3G239300, Pahal.3G239400, Pahal.3G239500, Pahal.3G239700, Pahal.3G241000, Pahal.3G242600, Pahal.3G243400,
Pahal.3G244150, Pahal.3G247800, Pahal.3G250400, Pahal.3G252000, Pahal.3G255500, Pahal.3G255600, Pahal.3G257500, Pahal.3G258200, Pahal.3G259700, Pahal.3G259800, Pahal.3G260600, Pahal.3G260700, Pahal.3G260966, Pahal.3G261100, Pahal.3G261701, Pahal.3G263000, Pahal.3G263900, Pahal.3G265900, Pahal.3G266400, Pahal.3G270400, Pahal.3G273000, Pahal.3G273300, Pahal.3G274500, Pahal.3G275000, Pahal.3G275700,
Pahal.3G276600, Pahal.3G278100, Pahal.3G280200, Pahal.3G283300, Pahal.3G297200, Pahal.3G299100, Pahal.3G312600, Pahal.3G315600, Pahal.3G320400, Pahal.3G325800, Pahal.3G326700, Pahal.3G328300, Pahal.3G330200, Pahal.3G330501, Pahal.3G334900, Pahal.3G338800, Pahal.3G339500, Pahal.3G344500, Pahal.3G345100, Pahal.3G360900, Pahal.3G369000, Pahal.3G375600, Pahal.3G379600, Pahal.3G381500, Pahal.3G389450,
Pahal.3G406100, Pahal.3G407700, Pahal.3G409800, Pahal.3G425900, Pahal.3G427400, Pahal.3G434200, Pahal.3G439300, Pahal.3G442600, Pahal.3G443800, Pahal.3G444800, Pahal.3G446600, Pahal.3G459700, Pahal.3G460600, Pahal.3G462700, Pahal.3G468100, Pahal.3G469500, Pahal.3G470300, Pahal.3G471100, Pahal.3G471200, Pahal.3G475700, Pahal.3G475900, Pahal.3G476000, Pahal.3G476050, Pahal.3G476400, Pahal.3G477501,
Pahal.3G478100, Pahal.3G478500, Pahal.3G479400, Pahal.3G480000, Pahal.3G480500, Pahal.3G480900, Pahal.3G481200, Pahal.3G481300, Pahal.3G481400, Pahal.3G481800, Pahal.3G485500, Pahal.3G486100, Pahal.3G486400, Pahal.3G486500, Pahal.3G486900, Pahal.3G488800, Pahal.3G490700, Pahal.3G490800, Pahal.3G493200, Pahal.3G494200, Pahal.3G496100, Pahal.3G496700, Pahal.3G496800, Pahal.3G497400, Pahal.3G499500,
Pahal.3G500100, Pahal.3G500933, Pahal.3G501000, Pahal.3G502700, Pahal.3G504400, Pahal.3G507400, Pahal.3G508700, Pahal.3G509700, Pahal.3G510300, Pahal.3G511500, Pahal.3G517600, Pahal.4G000600, Pahal.4G005200, Pahal.4G007800, Pahal.4G010400, Pahal.4G011100, Pahal.4G012400, Pahal.4G016600, Pahal.4G016900, Pahal.4G017000, Pahal.4G020100, Pahal.4G022800, Pahal.4G023500, Pahal.4G027000, Pahal.4G028300,
Pahal.4G037900, Pahal.4G040600, Pahal.4G044300, Pahal.4G045000, Pahal.4G046400, Pahal.4G048500, Pahal.4G049700, Pahal.4G050100, Pahal.4G051400, Pahal.4G051500, Pahal.4G052300, Pahal.4G053200, Pahal.4G054500, Pahal.4G058300, Pahal.4G058900, Pahal.4G061700, Pahal.4G066500, Pahal.4G067900, Pahal.4G072500, Pahal.4G073600, Pahal.4G076800, Pahal.4G078500, Pahal.4G079100, Pahal.4G080200, Pahal.4G080500,
Pahal.4G081500, Pahal.4G081800, Pahal.4G081900, Pahal.4G082400, Pahal.4G082500, Pahal.4G082800, Pahal.4G083700, Pahal.4G085500, Pahal.4G088700, Pahal.4G089400, Pahal.4G091000, Pahal.4G091300, Pahal.4G094200, Pahal.4G104700, Pahal.4G105600, Pahal.4G108500, Pahal.4G108600, Pahal.4G108750, Pahal.4G110300, Pahal.4G111400, Pahal.4G114000, Pahal.4G114200, Pahal.4G114900, Pahal.4G116500, Pahal.4G118800,
Pahal.4G120500, Pahal.4G120700, Pahal.4G128000, Pahal.4G131400, Pahal.4G138300, Pahal.4G141300, Pahal.4G141600, Pahal.4G152400, Pahal.4G153800, Pahal.4G157400, Pahal.4G161200, Pahal.4G179000, Pahal.4G179700, Pahal.4G182400, Pahal.4G183500, Pahal.4G184500, Pahal.4G201800, Pahal.4G207800, Pahal.4G210900, Pahal.4G221100, Pahal.4G232700, Pahal.4G240300, Pahal.4G241200, Pahal.4G244400, Pahal.4G249100,
Pahal.4G254500, Pahal.4G256000, Pahal.4G258900, Pahal.4G259500, Pahal.4G260200, Pahal.4G260900, Pahal.4G262800, Pahal.4G263200, Pahal.4G264700, Pahal.4G270600, Pahal.4G273300, Pahal.4G276000, Pahal.4G279300, Pahal.4G279600, Pahal.4G281100, Pahal.4G282400, Pahal.4G283400, Pahal.4G286500, Pahal.4G287400, Pahal.4G288000, Pahal.4G288200, Pahal.4G289600, Pahal.4G289700, Pahal.4G293300, Pahal.4G295000,
Pahal.4G295100, Pahal.4G300700, Pahal.4G301700, Pahal.4G302500, Pahal.4G303100, Pahal.4G305800, Pahal.4G308600, Pahal.4G314000, Pahal.4G314100, Pahal.4G314600, Pahal.4G315600, Pahal.4G318100, Pahal.4G319600, Pahal.4G323800, Pahal.4G324400, Pahal.4G324500, Pahal.4G328500, Pahal.4G328800, Pahal.4G332400, Pahal.4G332700, Pahal.4G335300, Pahal.4G339500, Pahal.4G340600, Pahal.4G341100, Pahal.4G344500

MapMan bin: RNA biosynthesis
Identifier: 15
Child terms with annotated genes: RNA biosynthesis > DNA-dependent RNA polymerase (Pol) complexes (41); RNA biosynthesis > RNA polymerase I-dependent transcription (10); RNA biosynthesis > RNA polymerase II-dependent transcription (172); RNA biosynthesis > RNA polymerase III-dependent transcription (25); RNA biosynthesis > transcriptional regulation (1906); RNA biosynthesis > organelle machinery (72)
